Acetoin degradation in Metabacillus harenarius

Class: Ketone degradation. Proteins placed by automatic annotation (unreviewed entries).

Other members. Genes: A9C19_04525 (A0A1L3MNX8), A9C19_04515 (A0A1L3MNZ7)
